Ether lipid metabolism - Penicillium psychrofluorescens
KEGG pathway ppsf00565
Organism: Penicillium psychrofluorescens (Eukaryotes > Fungi > Ascomycetes > Eurotiomycetes)
Projected from a reference pathway through KEGG orthologs, so not all of it need apply to this organism.
Only part of this genome's gene assignments is listed here.
Class: Metabolism > Lipid metabolism

Reactions:
* O-1-Alk-1-enyl-2-acyl-sn-glycero-3-phosphoethanolamine => 1-(1-Alkenyl)-sn-glycero-3-phosphoethanolamine. O-1-Alk-1-enyl-2-acyl-sn-glycero-3-phosphoethanolamine + H2O <=> 1-(1-Alkenyl)-sn-glycero-3-phosphoethanolamine + Carboxylate (R07379, EC 3.1.1.4). Catalysed by TAG lipase / steryl ester hydrolase / phospholipase A2 / LPA acyltransferase: PFLUO_LOCUS7952 (300794176); cytosolic phospholipase A2: PFLUO_LOCUS4020 (300789810).
* O-1-Alk-1-enyl-2-acyl-sn-glycero-3-phosphoethanolamine => 1-Alkenyl-2-acylglycerol. O-1-Alk-1-enyl-2-acyl-sn-glycero-3-phosphoethanolamine + H2O <=> 1-Alkenyl-2-acylglycerol + Ethanolamine phosphate (R07381, EC 3.1.4.3). Catalysed by phospholipase C: PFLUO_LOCUS1094 (300786558), PFLUO_LOCUS596 (300791962), PFLUO_LOCUS9594 (300796000).
* O-1-Alk-1-enyl-2-acyl-sn-glycero-3-phosphoethanolamine <=> 1-Alkenyl-2-acylglycerol. O-1-Alk-1-enyl-2-acyl-sn-glycero-3-phosphoethanolamine + CMP <=> 1-Alkenyl-2-acylglycerol + CDP-ethanolamine (R07384, EC 2.7.8.1). Catalysed by ethanolaminephosphotransferase: PFLUO_LOCUS2073 (300787646), PFLUO_LOCUS688 (300792984).
* O-1-Alk-1-enyl-2-acyl-sn-glycero-3-phosphoethanolamine => 2-Acyl-1-(1-alkenyl)-sn-glycero-3-phosphate. O-1-Alk-1-enyl-2-acyl-sn-glycero-3-phosphoethanolamine + H2O <=> 2-Acyl-1-(1-alkenyl)-sn-glycero-3-phosphate + Ethanolamine (R07385, EC 3.1.4.4). Catalysed by phospholipase D1/2: pld2 (300793725), pld3 (300794385), pldA (300794610).
* 1-Organyl-2-lyso-sn-glycero-3-phosphocholine => 2-Acetyl-1-alkyl-sn-glycero-3-phosphocholine. Acetyl-CoA + 1-Organyl-2-lyso-sn-glycero-3-phosphocholine <=> CoA + 2-Acetyl-1-alkyl-sn-glycero-3-phosphocholine (R03437, EC 2.3.1.67). Catalysed by lysophospholipid acyltransferase: PFLUO_LOCUS3121 (300788811).
* 1-Radyl-2-acyl-sn-glycero-3-phosphocholine => 1-Organyl-2-lyso-sn-glycero-3-phosphocholine. 1-Radyl-2-acyl-sn-glycero-3-phosphocholine + H2O <=> 1-Organyl-2-lyso-sn-glycero-3-phosphocholine + Carboxylate (R07387, EC 3.1.1.4). Catalysed by TAG lipase / steryl ester hydrolase / phospholipase A2 / LPA acyltransferase: PFLUO_LOCUS7952; cytosolic phospholipase A2: PFLUO_LOCUS4020.
* 1-Alkyl-2-acylglycerol => 1-Alkyl-2-acylglycerophosphoethanolamine. CDP-ethanolamine + 1-Alkyl-2-acylglycerol <=> CMP + 1-Alkyl-2-acylglycerophosphoethanolamine (R06364, EC 2.7.8.1). Catalysed by ethanolaminephosphotransferase: PFLUO_LOCUS2073, PFLUO_LOCUS688.
* O-Alkylglycerone phosphate => 1-Alkyl-sn-glycero-3-phosphate. 1-Alkyl-sn-glycero-3-phosphate + NADP+ <=> O-Alkylglycerone phosphate + NADPH + H+ (R04360, EC 1.1.1.101). Catalysed by 1-acylglycerone phosphate reductase: PFLUO_LOCUS3605 (300789348).
